A KEGG organism pathway
Organism: Amphiprion ocellaris (clown anemonefish) (Eukaryotes > Animals > Fishes > other Teleostei)
The steps and any description are KEGG's general ones. This genome's genes are matched to them by orthology.

## Interactions and regulation (reference wiring, genes placed by orthology)
* Key: -> activation, -| inhibition, => induced expression, =| repressed expression, --- binding, -+- dissociation, ..> indirect effect, -/- lost interaction, ... state change.
* tnfsf10/111563445 [TNFSF10] -> tnfrsfa/hdr
* tnfrsfa/hdr -> fadd
* fadd -> casp8 group (casp8, casp10, 111588089 [CASP8], 111588107 [CASP8])
* casp8 group -> casp6; casp3a/casp3b/111577084 [CASP3]; casp7
* casp6 -| lmna/lmnb2/lmnb1; actb2
* casp7 -| parp1 group (parp1, parp2, parp3, parp4); actb2
* casp3a/casp3b/111577084 [CASP3] -| sptan1; parp1 group; dffa; actb2
* tnfsf14a/cd40lg/faslg -> fas
* fas -> fadd; daxx
* daxx -> map3k5/si:ch211-1i11.3
* map3k5/si:ch211-1i11.3 -> mapk10 group (mapk10, mapk8a, mapk9, mapk8b) (phosphorylation)
* mapk10 group -| bcl2l1/111573969 [BCL2L1]; 111579931 [BCL2]/111588684 [BCL2] (phosphorylation)
* mapk10 group -> badb; jun/111587627 [JUN]; fosaa group (fosaa, 111565479 [FOS], 111583367 [FOS], 111583368 [FOS]) (phosphorylation)
* badb -| 111579931 [BCL2]/111588684 [BCL2]
* 111579931 [BCL2]/111588684 [BCL2] -| bax/111562459 [BAX]/zgc:153993
* bcl2l1/111573969 [BCL2L1] -| bax/111562459 [BAX]/zgc:153993
* fosaa group => tp53; fas; tnfsf14a/cd40lg/faslg; 111571898 [BCL2L11]
* jun/111587627 [JUN] => tp53; fas; tnfsf14a/cd40lg/faslg; 111571898 [BCL2L11]
* cflar -| casp8 group
* the complex of traf2b group (traf2b, traf2a, 111580152 [TRAF2], 111576861 [TRAF2]) + ern1/ern2 -> map3k5/si:ch211-1i11.3
* eif2ak3 -> eif2s1b (phosphorylation)
* eif2s1b -> atf4a/111579423 [ATF4]
* atf4a/111579423 [ATF4] => ddit3
* ddit3 -| bcl2l1/111573969 [BCL2L1]; 111579931 [BCL2]/111588684 [BCL2] (indirect effect)
* Calcium cation -> capn1 group (capn1, 111562577 [CAPN1], 111585234 [CAPN1], 111588653 [CAPN1], 111568896 [CAPN1], 111585239 [CAPN2], 111568891 [CAPN2], 111568893 [CAPN2], 111568895 [CAPN2])
* 111571834 [GZMB] -| tuba8l3 group (tuba8l3, tuba1c, tuba5, 111573660 [TUBA], 111582834 [TUBA], 111582835 [TUBA], 111582836 [TUBA], 111581946 [TUBA], 111572891 [TUBA], 111572892 [TUBA], 111584421 [TUBA], 111584480 [TUBA], 111586647 [TUBA], 111579270 [TUBA], 111562729 [TUBA]); mcl1b/111572843 [MCL1]; lmna/lmnb2/lmnb1; parp1 group; dffa
* 111571834 [GZMB] -> casp3a/casp3b/111577084 [CASP3]; casp7; casp8 group
* tnfb/tnfa -> tnfrsf1a
* tnfrsf1a -> the complex of fadd + tradd; the complex of traf2b group + ripk1l + tradd
* the complex of fadd + tradd -> casp8 group
* traf2b group -> dab2ipb/111586504 [DAB2IP]; map3k14a/111570768 [MAP3K14]
* dab2ipb/111586504 [DAB2IP] -> map3k5/si:ch211-1i11.3
* map3k14a/111570768 [MAP3K14] -> ikbkb group (ikbkb, ikbkg, 111581409 [IKBKA], 111567460 [IKBKA]) (phosphorylation)
* ikbkb group -> nfkbiab/111577551 [NFKBIA] (phosphorylation)
* nfkbiab/111577551 [NFKBIA] -+- nfkb1/rela
* nfkb1/rela => ptpn13; cflar; birc2 group (birc2, xiap, birc5b, birc5a); gadd45ab group (gadd45ab, gadd45ga, gadd45b, gadd45gb.1, gadd45aa, 111586386 [GADD45], 111573443 [GADD45], 111585481 [GADD45]); traf2b group; bcl2l1/111573969 [BCL2L1]
* ctsba group (ctsba, ctsc, ctsd, ctsf, ctsh, ctss1, ctsk, cts12, ctsla, ctsl.1, ctso, ctss2.1, ctsz, 111587586 [CTSH]) -| bcl2l1/111573969 [BCL2L1]; 111579931 [BCL2]/111588684 [BCL2]; birc2 group
* birc2 group -| casp9; casp3a/casp3b/111577084 [CASP3]; casp7
* casp9 -| parp1 group
* casp9 -> casp6; casp3a/casp3b/111577084 [CASP3]; casp7
* mcl1b/111572843 [MCL1] -| 111571898 [BCL2L11]
* 111571898 [BCL2L11] -| bcl2l1/111573969 [BCL2L1]; 111579931 [BCL2]/111588684 [BCL2]
* 111571898 [BCL2L11] -> bax/111562459 [BAX]/zgc:153993
* diablo/111568103 [DIABLO] -| birc2 group
* septin4b/111587388 [SEPT4] -| birc2 group
* htra2 -| birc2 group
* atm -> tp53 (phosphorylation)
* tp53 => bax/111562459 [BAX]/zgc:153993; pidd1; apaf1; fas; tnfrsfa/hdr
* 111585047 [CYC]/111577830 [CYC]/111579709 [CYC] -> casp9
* 111585047 [CYC]/111577830 [CYC]/111579709 [CYC] --- apaf1
* apaf1 -> casp9
* ngfa/ngfb -> ntrk1
* ntrk1 -> pik3cd group (pik3cd, pik3cb, pik3r2, pik3r3b, pik3r1, zgc:158659, 111588464 [PIK3CA_B_D], 111581473 [PIK3CA_B_D], 111573943 [PIK3R1_2_3], 111569137 [PIK3R1_2_3], 111586970 [PIK3R1_2_3], 111587052 [PIK3R1_2_3]); hrasa/kras/zgc:55558 (indirect effect)
* hrasa/kras/zgc:55558 -> raf1a
* raf1a -> map2k1/map2k2a/map2k2b (phosphorylation)
* map2k1/map2k2a/map2k2b -> mapk3/mapk1 (phosphorylation)
* mapk3/mapk1 => 111579931 [BCL2]/111588684 [BCL2] (indirect effect)
* pik3cd group -> Phosphatidylinositol-3,4,5-trisphosphate
* Phosphatidylinositol-3,4,5-trisphosphate -> pdpk1b
* pdpk1b -> akt1 group (akt1, akt3a, akt3b, akt2, 111584424 [AKT]) (phosphorylation)
* akt1 group -| badb (phosphorylation)
* akt1 group -> ikbkb group (phosphorylation)
* csf2rb -> hrasa/kras/zgc:55558
* csf2rb -> pik3cd group (indirect effect)

## Genes
* 111563445: tumor necrosis factor ligand superfamily member 10-like [K04721]
* tnfsf10 (111570135): tumor necrosis factor ligand superfamily member 10-like [K04721]
* tnfrsfa (111566190): tumor necrosis factor receptor superfamily member 10A-like [K04722]
* hdr (111583694): tumor necrosis factor receptor superfamily member 10B-like isoform X1 [K04722]
* tnfsf14a (111573689): tumor necrosis factor ligand superfamily member 6-like [K04389]
* cd40lg (111566322): tumor necrosis factor ligand superfamily member 6-like [K04389]
* faslg (111577528): tumor necrosis factor ligand superfamily member 6-like [K04389]
* fas (111588573): tumor necrosis factor receptor superfamily member 6-like isoform X1 [K04390]
* fadd (111583532): protein FADD [K02373]
* tnfb (111579085): tumor necrosis factor b (TNF superfamily, member 2) [K03156]
* tnfa (111575173): tumor necrosis factor a (TNF superfamily, member 2) [K03156]
* tnfrsf1a (111586342): tumor necrosis factor receptor superfamily member 1A-like [K03158]
* tradd (111577797): tumor necrosis factor receptor type 1-associated DEATH domain protein [K03171]
* cflar (111562391): CASP8 and FADD-like apoptosis regulator [K04724]
* 111588089: caspase-8-like [K04398; EC 3.4.22.61]
* casp8 (111588095): caspase-8 [K04398; EC 3.4.22.61]
* 111588107: caspase-8-like [K04398; EC 3.4.22.61]
* casp10 (111586360): caspase-8 [K04398; EC 3.4.22.61]
* casp6 (111578659): caspase-6 isoform X1 [K04396; EC 3.4.22.59]
* casp3a (111580236): caspase-3-like [K02187; EC 3.4.22.56]
* casp3b (111580983): caspase-3-like [K02187; EC 3.4.22.56]
* 111577084: caspase-3-like [K02187; EC 3.4.22.56]
* casp7 (111567292): caspase-7 [K04397; EC 3.4.22.60]
* 111562459: apoptosis regulator BAX-like [K02159]
* bax (111581681): apoptosis regulator BAX [K02159]
* zgc:153993 (111576238): apoptosis regulator BAX-like [K02159]
* diablo (111568033): diablo homolog, mitochondrial [K10522]
* 111568103: diablo homolog, mitochondrial-like isoform X1 [K10522]
* 111587388: septin-5-like isoform X1 [K16943]
* septin4b (111572992): septin-4 isoform X1 [K16943]
* htra2 (111578923): serine protease HTRA2, mitochondrial [K08669; EC 3.4.21.108]
* 111585047: cytochrome c [K08738]
* 111577830: cytochrome c-b [K08738]
* 111579709: cytochrome c-a [K08738]
* apaf1 (111578144): apoptotic protease-activating factor 1 isoform X1 [K02084]
* casp9 (111572548): caspase-9 [K04399; EC 3.4.22.62]
* 111587845: perforin-1-like [K07818]
* 111587846: perforin-1-like [K07818]
* 111587848: perforin-1-like [K07818]
* prf1.5 (111572194): perforin-1-like [K07818]
* 111577338: perforin-1-like [K07818]
* 111571834: granzyme B-like [K01353; EC 3.4.21.79]
* 111573660: tubulin alpha-1C chain-like [K07374]
* 111582834: tubulin alpha chain-like [K07374]
* 111582835: tubulin alpha-1A chain-like [K07374]
* 111582836: tubulin alpha-1A chain-like [K07374]
* 111581946: tubulin alpha-1C chain-like [K07374]
* tuba8l3 (111572890): tubulin alpha chain [K07374]
* 111572891: tubulin alpha chain-like [K07374]
* 111572892: tubulin alpha chain-like [K07374]
* 111584421: tubulin alpha-1A chain-like [K07374]
* 111584480: tubulin alpha-1A chain-like [K07374]
* tuba1c (111586646): tubulin alpha-1B chain-like [K07374]
* 111586647: tubulin alpha-1A chain [K07374]
* tuba5 (111572097): tubulin alpha-8 chain-like [K07374]
* 111579270: tubulin alpha-1C chain-like [K07374]
* 111562729: tubulin alpha-1B chain [K07374]
* 111572843: induced myeloid leukemia cell differentiation protein Mcl-1-like [K02539]
* mcl1b (111571635): induced myeloid leukemia cell differentiation protein Mcl-1 homolog [K02539]
* actb2 (111585137): actin, cytoplasmic 2 [K05692]
* sptan1 (111577884): spectrin alpha chain, non-erythrocytic 1 isoform X2 [K06114]
* lmna (111578023): lamin [K12641]
* lmna (111569146): lamin isoform X1 [K12641]
* lmnb2 (111576811): lamin-B2 [K07611]
* lmnb1 (111570355): lamin-B1 [K07611]
* parp1 (111584657): poly [ADP-ribose] polymerase 1 [K24070; EC 2.4.2.30]
* parp3 (111575517): poly [ADP-ribose] polymerase 3 [K10798; EC 2.4.2.-]
* parp4 (111582821): poly [ADP-ribose] polymerase 4-like [K10798; EC 2.4.2.-]
* parp2 (111585338): poly [ADP-ribose] polymerase 2 [K10798, K28005; EC 2.4.2.-, 2.4.2.30]
* dffa (111573232): DNA fragmentation factor subunit alpha [K02310]
* dffb (111572546): DNA fragmentation factor subunit beta [K02311; EC 3.-.-.-]
* endog (111585519): endonuclease G, mitochondrial [K01173]
* aifm1 (111584770): apoptosis-inducing factor 1, mitochondrial isoform X1 [K04727; EC 1.-.-.-]
* ern1 (111566526): serine/threonine-protein kinase/endoribonuclease IRE1 [K08852; EC 2.7.11.1, 3.1.26.-]
* ern2 (111579494): serine/threonine-protein kinase/endoribonuclease IRE1 [K08852; EC 2.7.11.1, 3.1.26.-]
* traf2b (111584314): TNF receptor-associated factor 2 [K03173; EC 2.3.2.27]
* traf2a (111568017): TNF receptor-associated factor 2 isoform X1 [K03173; EC 2.3.2.27]
* 111580152: TNF receptor-associated factor 2-like [K03173; EC 2.3.2.27]
* 111576861: TNF receptor-associated factor 2-like [K03173; EC 2.3.2.27]
* itpr1b (111569665): inositol 1,4,5-trisphosphate receptor type 1 isoform X1 [K04958]
* 111575102: inositol 1,4,5-trisphosphate receptor type 1 isoform X1 [K04958]
* itpr2 (111568340): inositol 1,4,5-trisphosphate receptor type 2 isoform X1 [K04959]
* 111562577: calpain-1 catalytic subunit-like [K01367; EC 3.4.22.52]
* 111585234: calpain-1 catalytic subunit-like [K01367; EC 3.4.22.52]
* capn1 (111575356): calpain-1 catalytic subunit-like [K01367; EC 3.4.22.52]
* 111588653: calpain-1 catalytic subunit-like [K01367; EC 3.4.22.52]
* 111568896: calpain-1 catalytic subunit-like isoform X1 [K01367; EC 3.4.22.52]
* 111585239: calpain-2 catalytic subunit-like [K03853; EC 3.4.22.53]
* 111568891: calpain-2 catalytic subunit-like isoform X1 [K03853; EC 3.4.22.53]
* 111568893: calpain-2 catalytic subunit-like isoform X1 [K03853; EC 3.4.22.53]
* 111568895: calpain-2 catalytic subunit-like [K03853; EC 3.4.22.53]
* eif2ak3 (111569316): eukaryotic translation initiation factor 2-alpha kinase 3 [K08860; EC 2.7.11.1]
* eif2s1b (111564603): eukaryotic translation initiation factor 2 subunit 1 [K03237]
* 111579423: cyclic AMP-dependent transcription factor ATF-4-like [K04374]
* atf4a (111579879): cyclic AMP-dependent transcription factor ATF-4-like [K04374]
* ddit3 (111576947): DNA damage-inducible transcript 3 protein [K04452]
* ctsba (111589113): cathepsin B [K01363; EC 3.4.22.1]
* ctsc (111572660): dipeptidyl peptidase 1 [K01275; EC 3.4.14.1]
* ctsd (111570706): cathepsin D [K01379; EC 3.4.23.5]
* ctsf (111567600): cathepsin F [K01373; EC 3.4.22.41]
* 111587586: pro-cathepsin H-like [K01366; EC 3.4.22.16]
* ctsh (111580156): pro-cathepsin H-like [K01366; EC 3.4.22.16]
* ctss1 (111569218): cathepsin S, ortholog 1 isoform X1 [K01371; EC 3.4.22.38]
* ctsk (111571631): cathepsin K [K01371; EC 3.4.22.38]
* cts12 (111569582): procathepsin L isoform X2 [K01365; EC 3.4.22.15]
* ctsla (111570713): cathepsin La [K01365; EC 3.4.22.15]
* ctsl.1 (111573324): cathepsin L.1 [K01365; EC 3.4.22.15]
* ctso (111588378): cathepsin O [K01374; EC 3.4.22.42]
* ctss2.1 (111571630): cathepsin S-like [K01368; EC 3.4.22.27]
* ctsz (111579743): cathepsin Z [K08568; EC 3.4.18.1]
* birc2 (111580650): baculoviral IAP repeat-containing protein 2 [K16060]
* xiap (111583181): E3 ubiquitin-protein ligase XIAP [K04725; EC 2.3.2.27]
* birc5b (111587248): baculoviral IAP repeat-containing protein 5.1-A-like [K08731]
* birc5a (111585891): baculoviral IAP repeat-containing protein 5.2-like [K08731]
* 111571898: uncharacterized protein LOC111571898 isoform X1 [K16341]
* bcl2l1 (111575580): bcl-2-like protein 1 [K04570]
* 111573969: bcl-2-like protein 1 [K04570]
* 111579931: apoptosis regulator Bcl-2-like [K02161]
* 111588684: apoptosis regulator Bcl-2-like [K02161]
* daxx (111573676): death domain-associated protein 6 isoform X1 [K02308]
* ripk1l (111568701): receptor-interacting serine/threonine-protein kinase 1 [K02861; EC 2.7.11.1]
* 111586504: disabled homolog 2-interacting protein-like [K19901]
* dab2ipb (111582446): disabled homolog 2-interacting protein isoform X1 [K19901]
* si:ch211-1i11.3 (111572346): mitogen-activated protein kinase kinase kinase 5-like isoform X1 [K04426; EC 2.7.11.25]
* map3k5 (111589020): mitogen-activated protein kinase kinase kinase 5 [K04426; EC 2.7.11.25]
* mapk10 (111575648): mitogen-activated protein kinase 10 isoform X1 [K04440; EC 2.7.11.24]
* mapk8a (111577431): mitogen-activated protein kinase 8 isoform X1 [K04440; EC 2.7.11.24]
* mapk9 (111569535): mitogen-activated protein kinase 9 isoform X1 [K04440; EC 2.7.11.24]
* mapk8b (111582355): mitogen-activated protein kinase 8 isoform X1 [K04440; EC 2.7.11.24]
* badb (111588385): BCL2 associated agonist of cell death b [K02158]
* 111587627: transcription factor Jun [K04448]
* jun (111577530): transcription factor AP-1 isoform X1 [K04448]
* 111565479: proto-oncogene c-Fos-like [K04379]
* fosaa (111574573): protein c-Fos isoform X1 [K04379]
* 111583367: proto-oncogene c-Fos-like isoform X1 [K04379]
* 111583368: proto-oncogene c-Fos-like [K04379]
* tp53 (111577187): cellular tumor antigen p53-like [K04451]
* map3k14a (111581683): mitogen-activated protein kinase kinase kinase 14-like [K04466; EC 2.7.11.25]
* 111570768: uncharacterized protein LOC111570768 [K04466; EC 2.7.11.25]
* 111581409: inhibitor of nuclear factor kappa-B kinase subunit alpha-like isoform X1 [K04467; EC 2.7.11.10]
* 111567460: inhibitor of nuclear factor kappa-B kinase subunit alpha-like isoform X1 [K04467; EC 2.7.11.10]
* ikbkb (111577292): inhibitor of nuclear factor kappa-B kinase subunit beta [K07209; EC 2.7.11.10]
* ikbkg (111582017): NF-kappa-B essential modulator isoform X1 [K07210]
* nfkbiab (111581711): nuclear factor of kappa light polypeptide gene enhancer in B-cells inhibitor, alpha b [K04734]
* 111577551: NF-kappa-B inhibitor alpha-like [K04734]
* nfkb1 (111583748): nuclear factor NF-kappa-B p105 subunit isoform X1 [K02580]
* rela (111582710): transcription factor p65 isoform X1 [K04735]
* ptpn13 (111575634): tyrosine-protein phosphatase non-receptor type 13 isoform X1 [K02374]
* gadd45ab (111579956): growth arrest and DNA damage-inducible protein GADD45 alpha-like [K04402]
* gadd45ga (111575660): growth arrest and DNA damage-inducible protein GADD45 gamma [K04402]
* 111586386: growth arrest and DNA damage-inducible protein GADD45 alpha-like [K04402]
* 111573443: growth arrest and DNA damage-inducible protein GADD45 beta-like [K04402]
* gadd45b (111575982): growth arrest and DNA damage-inducible protein GADD45 beta [K04402]
* gadd45gb.1 (111585480): growth arrest and DNA damage-inducible protein GADD45 gamma-like [K04402]
* 111585481: growth arrest and DNA damage-inducible protein GADD45 gamma-like [K04402]
* gadd45aa (111585954): growth arrest and DNA damage-inducible protein GADD45 alpha-like [K04402]
* atm (111588942): serine-protein kinase ATM [K04728; EC 2.7.11.1]
* pidd1 (111584499): p53-induced death domain-containing protein 1 [K10130]
* casp2 (111586367): LOW QUALITY PROTEIN: caspase-2 [K02186; EC 3.4.22.55]
* ngfa (111573866): nerve growth factor-like [K02582]
* ngfb (111579897): nerve growth factor-like [K02582]
* ntrk1 (111579099): high affinity nerve growth factor receptor isoform X1 [K03176; EC 2.7.10.1]
* csf2rb (111581338): uncharacterized protein LOC111581338 [K04738]
* pik3cd (111573373): phosphatidylinositol 4,5-bisphosphate 3-kinase catalytic subunit delta isoform [K00922; EC 2.7.1.153]
* zgc:158659 (111586024): phosphatidylinositol 4,5-bisphosphate 3-kinase catalytic subunit alpha isoform [K00922; EC 2.7.1.153]
* 111588464: phosphatidylinositol 4,5-bisphosphate 3-kinase catalytic subunit alpha isoform-like [K00922; EC 2.7.1.153]
* pik3cb (111569702): phosphatidylinositol 4,5-bisphosphate 3-kinase catalytic subunit beta isoform [K00922; EC 2.7.1.153]
* 111581473: phosphatidylinositol 4,5-bisphosphate 3-kinase catalytic subunit alpha isoform [K00922; EC 2.7.1.153]
* pik3r2 (111566849): phosphatidylinositol 3-kinase regulatory subunit beta [K02649]
* 111573943: phosphatidylinositol 3-kinase regulatory subunit gamma-like [K02649]
* 111569137: phosphatidylinositol 3-kinase regulatory subunit alpha-like isoform X1 [K02649]
* 111586970: phosphatidylinositol 3-kinase regulatory subunit alpha-like [K02649]
* pik3r3b (111566758): phosphoinositide-3-kinase, regulatory subunit 3b (gamma) isoform X1 [K02649]
* pik3r1 (111582380): phosphatidylinositol 3-kinase regulatory subunit alpha isoform X1 [K02649]
* 111587052: phosphatidylinositol 3-kinase regulatory subunit gamma-like [K02649]
* pdpk1b (111584920): 3-phosphoinositide dependent protein kinase 1b [K06276; EC 2.7.11.1]
* 111584424: RAC-beta serine/threonine-protein kinase-like [K04456; EC 2.7.11.1]
* akt1 (111570511): RAC-alpha serine/threonine-protein kinase [K04456; EC 2.7.11.1]
* akt3a (111581166): RAC-gamma serine/threonine-protein kinase [K04456; EC 2.7.11.1]
* akt3b (111581655): RAC-gamma serine/threonine-protein kinase [K04456; EC 2.7.11.1]
* akt2 (111566093): RAC-beta serine/threonine-protein kinase isoform X1 [K04456; EC 2.7.11.1]
* hrasa (111584369): HRas proto-oncogene, GTPase a [K02833]
* zgc:55558 (111565328): GTPase KRas [K07827]
* kras (111563125): GTPase KRas isoform X1 [K07827]
* raf1a (111588716): raf-1 proto-oncogene, serine/threonine kinase a isoform X3 [K04366; EC 2.7.11.1]
* map2k1 (111573164): dual specificity mitogen-activated protein kinase kinase 1 isoform X1 [K04368; EC 2.7.12.2]
* map2k2a (111568133): dual specificity mitogen-activated protein kinase kinase 2a [K04369; EC 2.7.12.2]
* map2k2b (111572311): dual specificity mitogen-activated protein kinase kinase 2b [K04369; EC 2.7.12.2]
* mapk3 (111565366): mitogen-activated protein kinase 3 [K04371; EC 2.7.11.24]
* mapk1 (111578326): mitogen-activated protein kinase 1 [K04371; EC 2.7.11.24]

## Compounds on the reference map, across all species
Hydrogen peroxide; Calcium cation; Sphingosine; Phosphatidylinositol-3,4,5-trisphosphate

This pathway is Apoptosis - Amphiprion ocellaris (clown anemonefish).
KEGG pathway aoce04210
Class: Cellular Processes > Cell growth and death

Apoptosis is a genetically programmed process for the elimination of damaged or redundant cells by activation of caspases (aspartate-specific cysteine proteases). The onset of apoptosis is controlled by numerous interrelating processes. The 'extrinsic' pathway involves stimulation of members of the tumor necrosis factor (TNF) receptor subfamily, such as TNFRI, CD95/Fas or TRAILR (death receptors), located at the cell surface, by their specific ligands, such as TNF-alpha, FasL or TRAIL, respectively. The 'intrinsic' pathway is activated mainly by non-receptor stimuli, such as DNA damage, ER stress, metabolic stress, UV radiation or growth-factor deprivation. The central event in the 'intrinsic' pathway is the mitochondrial outer membrane permeabilization (MOMP), which leads to the release of cytochrome c. These two pathways converge at the level of effector caspases, such as caspase-3 and caspase-7. The third major pathway is initiated by the constituents of cytotoxic granules (e.g. Perforin and Granzyme B) that are released by CTLs (cytotoxic T-cells) and NK (natural killer) cells. Granzyme B, similarly to the caspases, cleaves its substrates after aspartic acid residues, suggesting that this protease has the ability to activate members of the caspase family directly. It is the balance between the pro-apoptotic and anti-apoptotic signals that eventually determines whether cells will undergo apoptosis, survive or proliferate. TNF family of ligands activates anti-apoptotic or cell-survival signals as well as apoptotic signals. NGF and Interleukin-3 promotes the survival, proliferation and differentiation of neurons or hematopoietic cells, respectively. Withdrawal of these growth factors leads to cell death, as described above.

## Related pathways
* MAPK signaling pathway; Calcium signaling pathway; p53 signaling pathway; Protein processing in endoplasmic reticulum
